A KEGG organism pathway
Organism: Microcystis viridis (Prokaryotes > Bacteria > Cyanobacteriota > Microcystis)
Genes are placed on KEGG's reference pathway by orthology. The organism may not use every step.

Reaction sequence 1
Step 1: D-Fructose 6-phosphate <=> D-Mannose 6-phosphate. D-Mannose 6-phosphate <=> D-Fructose 6-phosphate (R00772, EC 5.3.1.8). Catalysed by mannose-6-phosphate isomerase: myaer102_22350, myaer102_11810.
Step 2: D-Mannose 6-phosphate <=> D-Mannose 1-phosphate (R01818, EC 5.4.2.8). Catalysed by mannose-1-phosphate guanylyltransferase / phosphomannomutase: myaer102_15010.
Step 3: D-Mannose 1-phosphate => GDP-mannose. GTP + D-Mannose 1-phosphate <=> Diphosphate + GDP-mannose (R00885, EC 2.7.7.13). Catalysed by mannose-1-phosphate guanylyltransferase: myaer102_18900; mannose-1-phosphate guanylyltransferase: rfbM (myaer102_52430); mannose-1-phosphate guanylyltransferase / phosphomannomutase: myaer102_15010.

Reaction sequence 2
Step 1: GDP-mannose => GDP-4-dehydro-6-deoxy-D-mannose. GDP-mannose <=> GDP-4-dehydro-6-deoxy-D-mannose + H2O (R00888, EC 4.2.1.47). Catalysed by GDPmannose 4,6-dehydratase: myaer102_38230, myaer102_05860.
Step 2: GDP-4-dehydro-6-deoxy-D-mannose => GDP-L-fucose. GDP-L-fucose + NADP+ <=> GDP-4-dehydro-6-deoxy-D-mannose + NADPH + H+ (R05692, EC 1.1.1.271). Catalysed by GDP-L-fucose synthase: myaer102_05850.

Further reactions
- D-Fructose => D-Fructose 6-phosphate. ATP + D-Fructose <=> ADP + D-Fructose 6-phosphate (R00760, EC 2.7.1.4). Catalysed by fructokinase: myaer102_43360.
- D-Fructose 6-phosphate => D-Fructose 1,6-bisphosphate. ATP + D-Fructose 6-phosphate <=> ADP + D-Fructose 1,6-bisphosphate (R00756, EC 2.7.1.11). Catalysed by ATP-dependent phosphofructokinase / diphosphate-dependent phosphofructokinase: myaer102_13000, myaer102_25420.
- D-Fructose 1,6-bisphosphate => D-Fructose 6-phosphate. D-Fructose 1,6-bisphosphate + H2O <=> D-Fructose 6-phosphate + Orthophosphate (R00762, EC 3.1.3.11). Catalysed by fructose-1,6-bisphosphatase I: fbp (myaer102_00900); fructose-1,6-bisphosphatase II / sedoheptulose-1,7-bisphosphatase: myaer102_05970.
- D-Fructose 6-phosphate <=> D-Fructose 1,6-bisphosphate. Diphosphate + D-Fructose 6-phosphate <=> Orthophosphate + D-Fructose 1,6-bisphosphate (R00764, EC 2.7.1.90). Catalysed by ATP-dependent phosphofructokinase / diphosphate-dependent phosphofructokinase: myaer102_13000, myaer102_25420.
- D-Fructose 1,6-bisphosphate <=> D-Glyceraldehyde 3-phosphate. D-Fructose 1,6-bisphosphate <=> Glycerone phosphate + D-Glyceraldehyde 3-phosphate (R01068, EC 4.1.2.13). Catalysed by fructose-bisphosphate aldolase, class II: fbaA (myaer102_07750).
- D-Glyceraldehyde 3-phosphate <=> Glycerone phosphate (R01015, EC 5.3.1.1). Catalysed by triosephosphate isomerase (TIM): tpi (myaer102_45460).
- D-Fructose 1-phosphate <=> Glycerone phosphate + D-Glyceraldehyde (R02568, EC 4.1.2.13). Catalysed by fructose-bisphosphate aldolase, class II: fbaA.

This pathway is Fructose and mannose metabolism - Microcystis viridis.
KEGG pathway mvz00051
Class: Metabolism > Carbohydrate metabolism

Modules complete in this genome
- GDP-L-Fuc biosynthesis, GDP-Man => GDP-L-Fuc (M01016)
- GDP-Man biosynthesis, Fru-6P => GDP-Man (M01000)
